A KEGG organism pathway
Organism: Eggerthella sp. YY7918 (Prokaryotes > Bacteria > Actinomycetota > Eggerthella)
The steps and any description are KEGG's general ones. This genome's genes are matched to them by orthology.

Reactions
  UDP-glucose => UDP-glucuronate. UDP-glucose + H2O + 2 NAD+ <=> UDP-glucuronate + 2 NADH + 2 H+ (R00286, EC 1.1.1.22). Catalysed by UDPglucose 6-dehydrogenase: Ugd (EGYY_16600).
  D-Glucuronolactone <=> D-Glucarate. D-Glucuronolactone + NAD+ + 2 H2O <=> D-Glucarate + NADH + H+ (R02957, EC 1.2.1.3). Catalysed by aldehyde dehydrogenase (NAD+): EGYY_06650, EGYY_18160.
  2,5-Dioxopentanoate <=> 2-Oxoglutarate. 2,5-Dioxopentanoate + NADP+ + H2O <=> 2-Oxoglutarate + NADPH + H+ (R00264, EC 1.2.1.3). Catalysed by aldehyde dehydrogenase (NAD+): EGYY_06650, EGYY_18160.

Compounds on the reference map, across all species
Pyruvate; 2-Oxoglutarate; UDP-glucose; Ascorbate; GDP-mannose; myo-Inositol; UDP-glucuronate; D-Glucuronate; D-Arabinose; D-Xylulose 5-phosphate; L-Arabinose; D-Galacturonate; 2,5-Dioxopentanoate; L-Arabinonate; D-Tagaturonate; UDP-D-galacturonate; 3-Dehydro-L-gulonate; D-Arabinono-1,4-lactone; 5-Dehydro-4-deoxy-D-glucarate; 2-Dehydro-3-deoxy-L-arabinonate; L-Gulonate; D-Glucarate; D-Arabinonate; D-Galactarate; L-Gulono-1,4-lactone; Monodehydroascorbate; L-Ribulose 5-phosphate; L-Arabinono-1,4-lactone; L-Galactono-1,4-lactone; 2-Hydroxy-3-oxopropanoate; Threonate; L-Galactose; GDP-L-galactose; D-Glucuronolactone; beta-D-Glucuronoside; 3-Dehydro-L-threonate; L-xylo-Hexulonolactone; L-Xylulose 5-phosphate; 2-Dehydro-3-deoxy-D-xylonate; 2-Dehydro-3-deoxy-D-glucarate; 1-Phospho-alpha-D-galacturonate; (4R,5S)-4,5,6-Trihydroxy-2,3-dioxohexanoate; D-Glucuronate 1-phosphate; L-Xylonate; L-Lyxonate; Dehydroascorbate; Dehydro-D-arabinono-1,4-lactone; 3-Dehydro-L-gulonate 6-phosphate; L-Gulose; L-Gulose 1-phosphate; GDP-L-gulose; beta-L-Galactose 1-phosphate; L-Galactonate; L-Ascorbate 6-phosphate; D-Galactaro-1,5-lactone; D-Galactaro-1,4-lactone; L-Galactono-1,5-lactone

Name of this pathway: Ascorbate and aldarate metabolism - Eggerthella sp. YY7918
KEGG pathway eyy00053
Class: Metabolism > Carbohydrate metabolism

Related pathways
  Citrate cycle (TCA cycle); Pentose and glucuronate interconversions; Fructose and mannose metabolism; Amino sugar and nucleotide sugar metabolism; Glyoxylate and dicarboxylate metabolism
